MapMan bin: RNA processing > pre-mRNA splicing > spliceosome-associated non-snRNP MOS4-associated complex (MAC) > associated components > component SYF1/MAC9
Species: Utricularia gibba
Database: MapMan bin assignment (PLAZA 5.0)
Identifier: 16.2.5.2.5
Parent bin: RNA processing > pre-mRNA splicing > spliceosome-associated non-snRNP MOS4-associated complex (MAC) > associated components

Genes assigned to this bin (1):
- unitig_578.g16698
